One subsystem of Path2Models BMID000000140659, a genome-scale metabolic model of Ruegeria sp. (strain TM1040): 3 reactions and 1 gene.
The model assigns no subsystems; reactions are grouped by the KEGG pathway of their KEGG reaction, so a group may be only a fragment of its pathway. Arrows are two-way because the pipeline did not curate directions.

reaction | equation | compartment | EC | gene rule | PMID
D-Arginine:2-oxoglutarate aminotransferase | D-argininium(1+) + a 2-oxocarboxylate <=> 5-guanidino-2-oxopentanoate + a D-amino acid | intracellular | 2.6.1.21 | TM1040_3168 | -
D-Ornithine:2-oxoglutarate aminotransferase | D-ornithinium(1+) + a 2-oxocarboxylate <=> 5-amino-2-oxopentanoic acid zwitterion + a D-amino acid | intracellular | 2.6.1.21 | TM1040_3168 | -
D-Ornithine:oxygen oxidoreductase (deaminating) | NH4(+) + 5-amino-2-oxopentanoic acid zwitterion + hydrogen peroxide <=> D-ornithinium(1+) + H2O + dioxygen | intracellular | 1.4.3.3 | TM1040_3168 | -

Subsystem: D-Arginine and D-ornithine metabolism